Pathway: Bacterial secretion system - Paracoccus liaowanqingii
KEGG pathway plia03070
Organism: Paracoccus liaowanqingii (Prokaryotes > Bacteria > Alphaproteobacteria > Paracoccus)
The steps and any description are KEGG's general ones. This genome's genes are matched to them by orthology.
Only part of this genome's gene assignments is listed here.
Class: Environmental Information Processing > Membrane transport

Gram-negative bacteria secrete a wide range of proteins whose functions include biogenesis of organelles, such as pilli and flagella, nutrient acquisition, virulence, and efflux of drugs and other toxins. Six distinct secretion systems have been shown to mediate protein export through the inner and outer membranes of Gram-negative bacteria. These pathways are highly conserved throughout the Gram-negative bacterial species. In Gram-positive bacteria, secreted proteins are commonly translocated across the single membrane by the Sec pathway or the two-arginine (Tat) pathway.

## Genes
  gspD (E4191_20495): general secretion pathway protein D [K02453]
  gspE (E4191_20460): type II secretion system protein GspE [K02454; EC 7.4.2.8]
  gspG (E4191_20475): general secretion pathway protein G [K02456]
  gspH (E4191_20480): general secretion pathway protein H [K02457]
  gspI (E4191_20485): general secretion pathway protein I [K02458]
  E4191_20420: prepilin peptidase [K02464; EC 3.4.23.43, 2.1.1.-]
  secA (E4191_02145): preprotein translocase subunit SecA [K03070; EC 7.4.2.8]
  secB (E4191_15135): preprotein translocase subunit SecB [K03071]
  secD (E4191_11520): preprotein translocase subunit SecD [K03072]
  secE (E4191_02815): preprotein translocase subunit SecE [K03073]
  secF (E4191_11515): preprotein translocase subunit SecF [K03074]
  secG (E4191_02730): preprotein translocase subunit SecG [K03075]
  secY (E4191_13000): preprotein translocase subunit SecY [K03076]
  E4191_03335: signal recognition particle protein [K03106; EC 3.6.5.4]
  ftsY (E4191_08605): fused signal recognition particle receptor [K03110]
  tatB (E4191_08765): sec-independent protein translocase protein TatB [K03117]
  tatC (E4191_08760): sec-independent protein translocase protein TatC [K03118]
  E4191_17980: type II secretion system protein E [K03196; EC 7.4.2.8]
  E4191_18015: type IV secretion system protein B4 [K03199; EC 7.4.2.8]
  E4191_17960: type VI secretion protein [K03205; EC 7.4.2.8]
  yajC (E4191_11525): preprotein translocase subunit YajC [K03210]
  yidC (E4191_12895): YidC/Oxa1 family membrane protein insertase [K03217]
  E4191_12790: TolC family outer membrane protein [K12340]
